Aliivibrio_finisterrensis_MAG_01_testmultiplegenomes (TheMEMOLab/SalmonMicrobialGenomeAtlas_SMGA): Nucleotide interconversion
Organism: Aliivibrio finisterrensis
57 reactions and 32 genes.

- 2,3-cyclic UMP(1-) + H2O -> 3-UMP(2-) + H+ in the cytosol. 2,3-Cyclic UMP 3-nucleotidohydrolase, encoded by Aliivibrio_finisterrensis_MAG_01__testmultiplegenomes.RAST.CDS.1165.
- 2,3-Cyclic CMP + H2O -> 3-cmp + H+ in the cytosol. 2,3-Cyclic CMP 3-nucleotidohydrolase, encoded by Aliivibrio_finisterrensis_MAG_01__testmultiplegenomes.RAST.CDS.1165.
- 2,3-Cyclic AMP + H2O -> 3-AMP(2-) + H+ in the cytosol. 2,3-Cyclic AMP 3-nucleotidohydrolase, encoded by Aliivibrio_finisterrensis_MAG_01__testmultiplegenomes.RAST.CDS.1165.
- 2,3-Cyclic GMP + H2O -> 3-GMP + H+ in the cytosol. 2,3-Cyclic GMP 3-nucleotidohydrolase, encoded by Aliivibrio_finisterrensis_MAG_01__testmultiplegenomes.RAST.CDS.1165.
- AMP + ATP <-> 2 ADP in the cytosol. Adenylate Kinase (EC 2.7.4.3), encoded by Aliivibrio_finisterrensis_MAG_01__testmultiplegenomes.RAST.CDS.452.
- AMP + triphosphate(5-) <-> ADP + Diphosphate in the cytosol. adenylate kinase (Inorganic triphosphate) (EC 2.7.4.3), encoded by Aliivibrio_finisterrensis_MAG_01__testmultiplegenomes.RAST.CDS.452.
- ATP -> 3,5-cyclic AMP(1-) + Diphosphate in the cytosol. Adenylate Cyclase (EC 4.6.1.1), encoded by Aliivibrio_finisterrensis_MAG_01__testmultiplegenomes.RAST.CDS.154.
- 3,5-cyclic AMP(1-) + H2O -> AMP + H+ in the cytosol. 3, 5-Cyclic-Nucleotide Phosphodiesterase (EC 3.1.4.17, 3.1.4.53), encoded by Aliivibrio_finisterrensis_MAG_01__testmultiplegenomes.RAST.CDS.1267.
- ADPribose + H2O -> AMP + 2 H+ + alpha-D-Ribose 5-phosphate in the cytosol. ADPribose Diphosphatase (EC 3.6.1.13), encoded by Aliivibrio_finisterrensis_MAG_01__testmultiplegenomes.RAST.CDS.1269.
- P(1),P(4)-bis(5-adenosyl) tetraphosphate(4-) + H2O -> 2 ADP + 2 H+ in the cytosol. Ap4A hydrolase (EC 3.6.1.41), encoded by Aliivibrio_finisterrensis_MAG_01__testmultiplegenomes.RAST.CDS.1326.
- H2O + adenosine 3,5-bismonophosphate(4-) -> AMP + phosphate in the cytosol. 3, 5-Bisphosphate Nucleotidase (EC 3.1.3.7, 3.1.3.97), encoded by Aliivibrio_finisterrensis_MAG_01__testmultiplegenomes.RAST.CDS.670.
- CMP + H2O -> cytosine + alpha-D-Ribose 5-phosphate in the cytosol. CMP nucleosidase (EC 3.2.2.10), encoded by Aliivibrio_finisterrensis_MAG_01__testmultiplegenomes.RAST.CDS.639.
- ATP + Cytidine -> ADP + CMP + H+ in the cytosol. ATPcytidine 5-Phosphotransferase (EC 2.7.1.213, 2.7.1.48), encoded by Aliivibrio_finisterrensis_MAG_01__testmultiplegenomes.RAST.CDS.1359.
- Cytidine + GTP -> CMP + GDP + H+ in the cytosol. cytidine kinase (GTP) (EC 2.7.1.213, 2.7.1.48), encoded by Aliivibrio_finisterrensis_MAG_01__testmultiplegenomes.RAST.CDS.1359.
- Cytidine + ITP(3-) -> CMP + H+ + IDP(3-) in the cytosol. ITPcytidine 5-phosphotransferase, encoded by Aliivibrio_finisterrensis_MAG_01__testmultiplegenomes.RAST.CDS.1359.
- ATP + dCMP <-> ADP + dCDP in the cytosol. Cytidylate Kinase (dCMP) (EC 2.7.4.13, 2.7.4.14, 2.7.4.25), no gene assigned.
- ATP + dCDP <-> ADP + dCTP in the cytosol. Nucleoside-Diphosphate Kinase (ATP:dCDP) (EC 2.7.4.6), no gene assigned.
- Deoxyuridine + phosphate <-> 2-Deoxy-D-ribose 1-phosphate + uracil in the cytosol. Deoxyuridine Phosphorylase (EC 2.4.2.1, 2.4.2.2, 2.4.2.3), encoded by Aliivibrio_finisterrensis_MAG_01__testmultiplegenomes.RAST.CDS.925.
- P1,P4-Bis(5-guanosyl) tetraphosphate + H2O -> 2 GDP + 2 H+ in the cytosol. Gp4G hydrolase, encoded by Aliivibrio_finisterrensis_MAG_01__testmultiplegenomes.RAST.CDS.1326.
- Guanosine 3-diphosphate 5-triphosphate + H2O -> H+ + phosphate + Guanosine 3,5-bis(diphosphate) in the cytosol. guanosine-5-triphosphate,3-diphosphate diphosphatase (EC 3.6.1.11, 3.6.1.40), encoded by Aliivibrio_finisterrensis_MAG_01__testmultiplegenomes.RAST.CDS.142 or Aliivibrio_finisterrensis_MAG_01__testmultiplegenomes.RAST.CDS.521.
- H2O + Guanosine 3,5-bis(diphosphate) -> GDP + Diphosphate in the cytosol. guanosine-3,5-bis(diphosphate) 3-diphosphatase (EC 3.1.7.2), encoded by Aliivibrio_finisterrensis_MAG_01__testmultiplegenomes.RAST.CDS.31.
- ATP + UDP <-> ADP + UTP in the cytosol. Nucleoside-Diphosphate Kinase (ATP:UDP) (EC 2.7.4.6), no gene assigned.
- ATP + Ammonium + UTP -> ADP + CTP + 2 H+ + phosphate in the cytosol. CTP Synthase (NH3) (EC 6.3.4.2), encoded by Aliivibrio_finisterrensis_MAG_01__testmultiplegenomes.RAST.CDS.189.
- CTP + H2O -> CMP + H+ + Diphosphate in the cytosol. Nucleoside triphosphate pyrophosphorylase (ctp) (EC 3.6.1.65, 3.6.1.8, 3.6.1.9), encoded by Aliivibrio_finisterrensis_MAG_01__testmultiplegenomes.RAST.CDS.190.
- Cytidine + UTP -> CMP + H+ + UDP in the cytosol. UTPcytidine 5-phosphotransferase, encoded by Aliivibrio_finisterrensis_MAG_01__testmultiplegenomes.RAST.CDS.1359.
- H2O + UTP -> H+ + Diphosphate + UMP in the cytosol. Nucleoside triphosphate pyrophosphorylase (utp) (EC 3.6.1.8, 3.6.1.9), encoded by Aliivibrio_finisterrensis_MAG_01__testmultiplegenomes.RAST.CDS.190.
- ATP + UMP <-> ADP + UDP in the cytosol. UMP Kinase (EC 2.7.4.14, 2.7.4.22, 2.7.4.4), encoded by Aliivibrio_finisterrensis_MAG_01__testmultiplegenomes.RAST.CDS.812.
- dAMP(2-) + H2O -> 2-deoxyadenosine + phosphate in the cytosol. 5-Nucleotidase (dAMP) (EC 3.1.3.5, 3.1.3.89), encoded by Aliivibrio_finisterrensis_MAG_01__testmultiplegenomes.RAST.CDS.1033 or Aliivibrio_finisterrensis_MAG_01__testmultiplegenomes.RAST.CDS.183 or (Aliivibrio_finisterrensis_MAG_01__testmultiplegenomes.RAST.CDS.142 or Aliivibrio_finisterrensis_MAG_01__testmultiplegenomes.RAST.CDS.521 or Aliivibrio_finisterrensis_MAG_01__testmultiplegenomes.RAST.CDS.183).
- 2-deoxyadenosine + H2O + H+ -> Deoxyinosine + Ammonium in the cytosol. Deoxyadenosine Deaminase (EC 3.5.4.4), encoded by Aliivibrio_finisterrensis_MAG_01__testmultiplegenomes.RAST.CDS.1385.
- AMP + H2O -> Adenosine + phosphate in the cytosol. 5-Nucleotidase (AMP) (EC 3.1.3.5), encoded by Aliivibrio_finisterrensis_MAG_01__testmultiplegenomes.RAST.CDS.183 or Aliivibrio_finisterrensis_MAG_01__testmultiplegenomes.RAST.CDS.1033.
- Adenosine + phosphate <-> Adenine + alpha-D-Ribose 1-phosphate in the cytosol. Purine-Nucleoside Phosphorylase (Adenosine) (EC 2.4.2.1), encoded by Aliivibrio_finisterrensis_MAG_01__testmultiplegenomes.RAST.CDS.925.
- phosphate + xanthosine <-> alpha-D-Ribose 1-phosphate + Xanthine in the cytosol. Purine-Nucleoside Phosphorylase (Xanthosine) (EC 2.4.2.-, 2.4.2.1), encoded by Aliivibrio_finisterrensis_MAG_01__testmultiplegenomes.RAST.CDS.925.
- H2O + ITP(3-) -> H+ + IDP(3-) + phosphate in the cytosol. nucleoside-triphosphatase (ITP) (EC 3.6.1, 3.6.1.5), encoded by Aliivibrio_finisterrensis_MAG_01__testmultiplegenomes.RAST.CDS.580.
- H2O + XTP -> H+ + phosphate + XDP in the cytosol. nucleoside-triphosphatase (XTP) (EC 3.6.1), encoded by Aliivibrio_finisterrensis_MAG_01__testmultiplegenomes.RAST.CDS.580.
- GTP + H2O -> GDP + H+ + phosphate in the cytosol. nucleoside-triphosphatase (GTP) (EC 3.6.1.15, 3.6.1.5, 3.6.5.1), encoded by Aliivibrio_finisterrensis_MAG_01__testmultiplegenomes.RAST.CDS.100.
- dGTP + H2O -> dGMP + H+ + Diphosphate in the cytosol. Nucleoside triphosphate pyrophosphorylase (dgtp) (EC 3.6.1.-, 3.6.1.19, 3.6.1.9), encoded by Aliivibrio_finisterrensis_MAG_01__testmultiplegenomes.RAST.CDS.190.
- ATP + dGMP <-> ADP + dGDP in the cytosol. Deoxyguanylate Kinase (dGMP:ATP) (EC 2.7.4.12, 2.7.4.13, 2.7.4.8), encoded by Aliivibrio_finisterrensis_MAG_01__testmultiplegenomes.RAST.CDS.33.
- dGMP + H2O -> Deoxyguanosine + phosphate in the cytosol. 5-Nucleotidase (dGMP) (EC 3.1.3.5, 3.1.3.89), encoded by (Aliivibrio_finisterrensis_MAG_01__testmultiplegenomes.RAST.CDS.183 or Aliivibrio_finisterrensis_MAG_01__testmultiplegenomes.RAST.CDS.521 or Aliivibrio_finisterrensis_MAG_01__testmultiplegenomes.RAST.CDS.142) or Aliivibrio_finisterrensis_MAG_01__testmultiplegenomes.RAST.CDS.183 or Aliivibrio_finisterrensis_MAG_01__testmultiplegenomes.RAST.CDS.1033.
- dITP(4-) + H2O -> 2-deoxyinosine 5-phosphate(2-) + H+ + Diphosphate in the cytosol. Nucleoside Triphosphate Pyrophosphorylase (dITP) (EC 3.6.1.-, 3.6.1.66), encoded by Aliivibrio_finisterrensis_MAG_01__testmultiplegenomes.RAST.CDS.995.
- H2O + XTP -> H+ + Diphosphate + Xanthosine 5-phosphate in the cytosol. Nucleoside Triphosphate Pyrophosphorylase (XTP) (EC 3.6.1.-, 3.6.1.66), encoded by Aliivibrio_finisterrensis_MAG_01__testmultiplegenomes.RAST.CDS.995.
- ATP + L-glutamine + H2O + Xanthosine 5-phosphate -> AMP + L-glutamate + GMP + 2 H+ + Diphosphate in the cytosol. GMP Synthase (EC 6.3.5.2), encoded by Aliivibrio_finisterrensis_MAG_01__testmultiplegenomes.RAST.CDS.972 or Aliivibrio_finisterrensis_MAG_01__testmultiplegenomes.RAST.CDS.972.
- ATP + GMP <-> ADP + GDP in the cytosol. Guanylate Kinase (GMP:ATP) (EC 2.7.4.8), encoded by Aliivibrio_finisterrensis_MAG_01__testmultiplegenomes.RAST.CDS.33.
- dATP + GMP <-> dADP + GDP in the cytosol. guanylate kinase (GMPdATP) (EC 2.7.4.8), encoded by Aliivibrio_finisterrensis_MAG_01__testmultiplegenomes.RAST.CDS.33.
- ATP + dAMP(2-) <-> ADP + dADP in the cytosol. ATP:AMP Phosphotransferase Ec:2.7.4.11, encoded by Aliivibrio_finisterrensis_MAG_01__testmultiplegenomes.RAST.CDS.452.
- GMP + H2O -> Guanosine + phosphate in the cytosol. 5-Nucleotidase (GMP) (EC 3.1.3.5), encoded by Aliivibrio_finisterrensis_MAG_01__testmultiplegenomes.RAST.CDS.183 or Aliivibrio_finisterrensis_MAG_01__testmultiplegenomes.RAST.CDS.1033 or (Aliivibrio_finisterrensis_MAG_01__testmultiplegenomes.RAST.CDS.521 or Aliivibrio_finisterrensis_MAG_01__testmultiplegenomes.RAST.CDS.142 or Aliivibrio_finisterrensis_MAG_01__testmultiplegenomes.RAST.CDS.183).
- H2O + Xanthosine 5-phosphate -> phosphate + xanthosine in the cytosol. 5-Nucleotidase (XMP) (EC 3.1.3.5), encoded by Aliivibrio_finisterrensis_MAG_01__testmultiplegenomes.RAST.CDS.183 or Aliivibrio_finisterrensis_MAG_01__testmultiplegenomes.RAST.CDS.1033 or (Aliivibrio_finisterrensis_MAG_01__testmultiplegenomes.RAST.CDS.183 or Aliivibrio_finisterrensis_MAG_01__testmultiplegenomes.RAST.CDS.142 or Aliivibrio_finisterrensis_MAG_01__testmultiplegenomes.RAST.CDS.521).
- ATP + H2O -> AMP + H+ + Diphosphate in the cytosol. Nucleoside triphosphate pyrophosphorylase (atp) (EC 3.6.1.8, 3.6.1.9), encoded by Aliivibrio_finisterrensis_MAG_01__testmultiplegenomes.RAST.CDS.190.
- H2O + ITP(3-) -> H+ + IMP + Diphosphate in the cytosol. Nucleoside Triphosphate Pyrophosphorylase (ITP) (EC 3.6.1.-, 3.6.1.8, 3.6.1.9), encoded by Aliivibrio_finisterrensis_MAG_01__testmultiplegenomes.RAST.CDS.995.
- L-aspartate + GTP + IMP -> N6-(1,2-Dicarboxyethyl)-AMP + GDP + 2 H+ + phosphate in the cytosol. Adenylosuccinate Synthase (EC 6.3.4.4), encoded by Aliivibrio_finisterrensis_MAG_01__testmultiplegenomes.RAST.CDS.112.
- H2O + IMP + NAD+ -> H+ + NADH + Xanthosine 5-phosphate in the cytosol. IMP Dehydrogenase (EC 1.1.1.205), encoded by Aliivibrio_finisterrensis_MAG_01__testmultiplegenomes.RAST.CDS.971.
- GDP + Reduced thioredoxin -> dGDP + H2O + Oxidized thioredoxin in the cytosol. Ribonucleoside-Diphosphate Reductase (GDP) (EC 1.17.4.1), encoded by Aliivibrio_finisterrensis_MAG_01__testmultiplegenomes.RAST.CDS.144.
- ATP + H+ + sulfate -> 5-adenylyl sulfate(2-) + Diphosphate in the cytosol. Sulfate Adenylyltransferase (EC 2.7.7.4), encoded by Aliivibrio_finisterrensis_MAG_01__testmultiplegenomes.RAST.CDS.1166 or Aliivibrio_finisterrensis_MAG_01__testmultiplegenomes.RAST.CDS.1167.
- 5-adenylyl sulfate(2-) + ATP -> ADP + H+ + Phosphoadenosine phosphosulfate in the cytosol. Adenylyl-Sulfate Kinase (EC 2.7.1.25), encoded by Aliivibrio_finisterrensis_MAG_01__testmultiplegenomes.RAST.CDS.1169.
- dUMP + 5,10-Methylenetetrahydrofolate -> 7,8-Dihydrofolate + dTMP in the cytosol. Thymidylate Synthase (EC 2.1.1.45), encoded by Aliivibrio_finisterrensis_MAG_01__testmultiplegenomes.RAST.CDS.1440 or Aliivibrio_finisterrensis_MAG_01__testmultiplegenomes.RAST.CDS.1059.
- ATP + dTMP -> ADP + dTDP in the cytosol. DTMP Kinase (EC 2.7.4.12, 2.7.4.13, 2.7.4.9), no gene assigned.
- ATP + dTDP <-> ADP + dTTP in the cytosol. Nucleoside-Diphosphate Kinase (ATP:dTDP) (EC 2.7.4.6), no gene assigned.
- dTTP + H2O -> dTMP + H+ + Diphosphate in the cytosol. Nucleoside triphosphate pyrophosphorylase (dttp) (EC 3.6.1.19, 3.6.1.9), encoded by Aliivibrio_finisterrensis_MAG_01__testmultiplegenomes.RAST.CDS.190.